A KEGG organism pathway
Organism: Sulfitobacter mediterraneus (Prokaryotes > Bacteria > Alphaproteobacteria > Sulfitobacter)
Genes are placed on KEGG's reference pathway by orthology. The organism may not use every step.

Genes:
* nth (JNX03_12015): endonuclease III [K10773; EC 3.2.2.-, 4.2.99.18]
* JNX03_05780: uracil-DNA glycosylase [K03648; EC 3.2.2.27]
* JNX03_14665: A/G-specific adenine glycosylase [K03575; EC 3.2.2.31]
* mutM (JNX03_13950): bifunctional DNA-formamidopyrimidine glycosylase/DNA-(apurinic or apyrimidinic site) lyase [K10563; EC 3.2.2.23, 4.2.99.18]
* JNX03_05625: DNA-3-methyladenine glycosylase 2 family protein [K01247; EC 3.2.2.21]
* JNX03_09775: DNA-3-methyladenine glycosylase I [K01246; EC 3.2.2.20]
* JNX03_09955: uracil-DNA glycosylase [K21929; EC 3.2.2.27]
* xth (JNX03_05610): exodeoxyribonuclease III [K01142; EC 3.1.11.2]
* JNX03_14795: exodeoxyribonuclease III [K01142; EC 3.1.11.2]
* polA (JNX03_14425): DNA polymerase I [K02335; EC 2.7.7.7]
* recJ (JNX03_07135): single-stranded-DNA-specific exonuclease RecJ [K07462; EC 3.1.-.-]
* ligA (JNX03_03865): NAD-dependent DNA ligase LigA [K01972; EC 6.5.1.2]

The pathway described above: Base excision repair - Sulfitobacter mediterraneus
KEGG pathway smed03410
Class: Genetic Information Processing > Replication and repair

Base excision repair (BER) is the predominant DNA damage repair pathway for the processing of small base lesions, derived from oxidation and alkylation damages. BER is normally defined as DNA repair initiated by lesion-specific DNA glycosylases and completed by either of the two sub-pathways: short-patch BER where only one nucleotide is replaced and long-patch BER where 2-13 nucleotides are replaced. Each sub-pathway of BER relies on the formation of protein complexes that assemble at the site of the DNA lesion and facilitate repair in a coordinated fashion. This process of complex formation appears to provide an increase in specificity and efficiency to the BER pathway, thereby facilitating the maintenance of genome integrity by preventing the accumulation of highly toxic repair intermediates.
